Fatty acid beta-oxidation in Aurantiacibacter xanthus

Class: Lipid metabolism. Proteins placed by automatic annotation (unreviewed entries).

Member: 3-hydroxyacyl-CoA dehydrogenase (EC 1.1.1.35). Genes: D2V17_07090 (A0A3A1P5A9)
  a (3S)-3-hydroxyacyl-CoA + NAD(+) = a 3-oxoacyl-CoA + NADH + H(+) [RHEA:22432]
